Redox homeostasis > tocopherol biosynthesis > tocopherol cyclase (VTE1/TC)
Glycine max, MapMan bin assignment (MapMan store resource 533)

Identifier: 10.6.5
Parent bin: Redox homeostasis > tocopherol biosynthesis

Genes assigned to this bin (2):
- LOC100791679 (tocopherol cyclase, chloroplastic)
- LOC100809310 (tocopherol cyclase, chloroplastic)
